Fluorobenzoate degradation - Corynebacterium poyangense
KEGG pathway cpoy00364
Organism: Corynebacterium poyangense (Prokaryotes > Bacteria > Actinomycetota > Corynebacterium)
Projected from a reference pathway through KEGG orthologs, so not all of it need apply to this organism.
Class: Metabolism > Xenobiotics biodegradation and metabolism

## Reactions
  2-Fluorobenzoate => 2-Fluorocyclohexadiene-cis,cis-1,2-diol-1-carboxylate. 2-Fluorobenzoate + NADH + H+ + Oxygen <=> 2-Fluorocyclohexadiene-cis,cis-1,2-diol-1-carboxylate + NAD+ (R08100, EC 1.14.12.10). Catalysed by benzoate/toluate 1,2-dioxygenase subunit alpha: benA (GP475_09395); benzoate/toluate 1,2-dioxygenase subunit beta: benB (GP475_09400); benzoate/toluate 1,2-dioxygenase reductase component: GP475_09405.
  2-Fluorobenzoate => 6-Fluorocyclohexadiene-cis,cis-1,2-diol-1-carboxylate. 2-Fluorobenzoate + NADH + H+ + Oxygen <=> 6-Fluorocyclohexadiene-cis,cis-1,2-diol-1-carboxylate + NAD+ (R08101, EC 1.14.12.10). Catalysed by benzoate/toluate 1,2-dioxygenase subunit alpha: benA; benzoate/toluate 1,2-dioxygenase subunit beta: benB; benzoate/toluate 1,2-dioxygenase reductase component: GP475_09405.
  3-Fluorocatechol => 2-Fluoro-cis,cis-muconate. 3-Fluorocatechol + Oxygen <=> 2-Fluoro-cis,cis-muconate (R08114, EC 1.13.11.1). Catalysed by catechol 1,2-dioxygenase: catA (GP475_09390).
  4-Fluorocatechol => 3-Fluoro-cis,cis-muconate. 4-Fluorocatechol + Oxygen <=> 3-Fluoro-cis,cis-muconate (R08115, EC 1.13.11.1). Catalysed by catechol 1,2-dioxygenase: catA.
  3-Fluoro-cis,cis-muconate <=> 4-Fluoromuconolactone (R08116, EC 5.5.1.1). Catalysed by muconate cycloisomerase: GP475_09385.
  3-Fluorobenzoate => 3-Fluorocyclohexadiene-cis,cis-1,2-diol-1-carboxylate. 3-Fluorobenzoate + NADH + Oxygen + H+ <=> 3-Fluorocyclohexadiene-cis,cis-1,2-diol-1-carboxylate + NAD+ (R08108, EC 1.14.12.10). Catalysed by benzoate/toluate 1,2-dioxygenase subunit alpha: benA; benzoate/toluate 1,2-dioxygenase subunit beta: benB; benzoate/toluate 1,2-dioxygenase reductase component: GP475_09405.
  3-Fluorocyclohexadiene-cis,cis-1,2-diol-1-carboxylate => 3-Fluorocatechol. 3-Fluorocyclohexadiene-cis,cis-1,2-diol-1-carboxylate + NAD+ <=> 3-Fluorocatechol + NADH + CO2 + H+ (R08111, EC 1.3.1.25). Catalysed by dihydroxycyclohexadiene carboxylate dehydrogenase: GP475_09410.
  3-Fluorobenzoate => 5-Fluorocyclohexadiene-cis,cis-1,2-diol-1-carboxylate. 3-Fluorobenzoate + NADH + H+ + Oxygen <=> 5-Fluorocyclohexadiene-cis,cis-1,2-diol-1-carboxylate + NAD+ (R08109, EC 1.14.12.10). Catalysed by benzoate/toluate 1,2-dioxygenase subunit alpha: benA; benzoate/toluate 1,2-dioxygenase subunit beta: benB; benzoate/toluate 1,2-dioxygenase reductase component: GP475_09405.
  5-Fluorocyclohexadiene-cis,cis-1,2-diol-1-carboxylate => 4-Fluorocatechol. 5-Fluorocyclohexadiene-cis,cis-1,2-diol-1-carboxylate + NAD+ <=> 4-Fluorocatechol + NADH + CO2 + H+ (R08112, EC 1.3.1.25). Catalysed by dihydroxycyclohexadiene carboxylate dehydrogenase: GP475_09410.
  4-Fluorobenzoate => 4-Fluorocyclohexadiene-cis,cis-1,2-diol-1-carboxylate. 4-Fluorobenzoate + NADH + H+ + Oxygen <=> 4-Fluorocyclohexadiene-cis,cis-1,2-diol-1-carboxylate + NAD+ (R08110, EC 1.14.12.10). Catalysed by benzoate/toluate 1,2-dioxygenase subunit alpha: benA; benzoate/toluate 1,2-dioxygenase subunit beta: benB; benzoate/toluate 1,2-dioxygenase reductase component: GP475_09405.
  4-Fluorocyclohexadiene-cis,cis-1,2-diol-1-carboxylate => 4-Fluorocatechol. 4-Fluorocyclohexadiene-cis,cis-1,2-diol-1-carboxylate + NAD+ <=> 4-Fluorocatechol + NADH + CO2 + H+ (R08113, EC 1.3.1.25). Catalysed by dihydroxycyclohexadiene carboxylate dehydrogenase: GP475_09410.
